Polyunsaturated fatty acid biosynthesis in Pogona vitticeps

Class: Lipid metabolism. Proteins placed by automatic annotation (unreviewed entries).

Member: very-long-chain 3-oxoacyl-CoA synthase (EC 2.3.1.199). Genes: ELOVL2 (A0A6J0TWN1)
  a very-long-chain acyl-CoA + malonyl-CoA + H(+) = a very-long-chain 3-oxoacyl-CoA + CO2 + CoA [RHEA:32727]
Member: very-long-chain 3-oxoacyl-CoA synthase (EC 2.3.1.199). Genes: ELOVL5 (A0A6J0VD86)
  a very-long-chain acyl-CoA + malonyl-CoA + H(+) = a very-long-chain 3-oxoacyl-CoA + CO2 + CoA [RHEA:32727]
  (5Z,8Z,11Z,14Z)-eicosatetraenoyl-CoA + malonyl-CoA + H(+) = (7Z,10Z,13Z,16Z)-3-oxodocosatetraenoyl-CoA + CO2 + CoA [RHEA:36475]
  (9Z,12Z,15Z)-octadecatrienoyl-CoA + malonyl-CoA + H(+) = (11Z,14Z,17Z)-3-oxoeicosatrienoyl-CoA + CO2 + CoA [RHEA:36523]
  (9Z,12Z)-octadecadienoyl-CoA + malonyl-CoA + H(+) = (11Z,14Z)-3-oxoicosa-11,14-dienoyl-CoA + CO2 + CoA [RHEA:36503]
  (9Z)-octadecenoyl-CoA + malonyl-CoA + H(+) = 3-oxo-(11Z)-eicosenoyl-CoA + CO2 + CoA [RHEA:36511]
  (6Z,9Z,12Z,15Z)-octadecatetraenoyl-CoA + malonyl-CoA + H(+) = 3-oxo-(8Z,11Z,14Z,17Z)-eicosatetraenoyl-CoA + CO2 + CoA [RHEA:35391]
  (9Z)-hexadecenoyl-CoA + malonyl-CoA + H(+) = 3-oxo-(11Z)-octadecenoyl-CoA + CO2 + CoA [RHEA:39675]
  (6Z,9Z,12Z)-octadecatrienoyl-CoA + malonyl-CoA + H(+) = 3-oxo-(8Z,11Z,14Z)-eicosatrienoyl-CoA + CO2 + CoA [RHEA:35379]
  (11Z)-octadecenoyl-CoA + malonyl-CoA + H(+) = 3-oxo-(13Z)-eicosenoyl-CoA + CO2 + CoA [RHEA:39679]
Other members. Genes: LOC110086191 (A0A6J0UPL8), LOC110086190 (A0A6J0UPM0), LOC110086192 (A0A6J0URN1), LOC110086197 (A0A6J0UTQ2), LOC110086194 (A0A6J0UWP9)
